Organism: Zea mays
Source: MapMan bin assignment (MapMan store resource 537)

Genes assigned to this bin (2):
- LOC100281518 (phosphoribosylamine--glycine ligase)
- LOC100383422 (phosphoribosylamine--glycine ligase)

MapMan bin: Nucleotide metabolism > purines > ribonucleotide (RN) anabolism > glycinamide RN synthetase (GARS)
Identifier: 6.1.1.2
Parent bin: Nucleotide metabolism > purines > ribonucleotide (RN) anabolism
